A KEGG organism pathway
Organism: Microbulbifer spongiae (Prokaryotes > Bacteria > other Gammaproteobacteria > Microbulbifer)
Derived from the reference map by orthology, which does not show that the pathway is active here.
Only part of this genome's gene assignments is listed here.

[Reaction sequence 1]
(1) Pimeloyl-[acyl-carrier protein] => 8-Amino-7-oxononanoate. Pimeloyl-[acyl-carrier protein] + L-Alanine <=> 8-Amino-7-oxononanoate + Acyl-carrier protein + CO2 (R10124, EC 2.3.1.47). Catalysed by 8-amino-7-oxononanoate synthase: bioF (M8T91_01315).
(2) New starting compound: Pimeloyl-CoA => 8-Amino-7-oxononanoate. Pimeloyl-CoA + L-Alanine <=> 8-Amino-7-oxononanoate + CoA + CO2 (R03210, EC 2.3.1.47). Catalysed by 8-amino-7-oxononanoate synthase: bioF.
(3) 8-Amino-7-oxononanoate => 7,8-Diaminononanoate. S-Adenosyl-L-methionine + 8-Amino-7-oxononanoate <=> S-Adenosyl-4-methylthio-2-oxobutanoate + 7,8-Diaminononanoate (R03231, EC 2.6.1.62). Catalysed by adenosylmethionine---8-amino-7-oxononanoate aminotransferase: bioA (M8T91_04080).
(4) 7,8-Diaminononanoate => Dethiobiotin. ATP + 7,8-Diaminononanoate + CO2 <=> ADP + Orthophosphate + Dethiobiotin (R03182, EC 6.3.3.3). Catalysed by dethiobiotin synthetase: bioD (M8T91_01330).
(5) Dethiobiotin => Biotin. Dethiobiotin + Sulfur donor + 2 S-Adenosyl-L-methionine + 2 e- + 2 H+ <=> Biotin + 2 L-Methionine + 2 5'-Deoxyadenosine (R01078, EC 2.8.1.6). Catalysed by biotin synthase: bioB (M8T91_01310).

[Reaction sequence 2 (genes listed for only part of it)]
(1) Malonyl-[acyl-carrier protein] => Malonyl-[acp] methyl ester. S-Adenosyl-L-methionine + Malonyl-[acyl-carrier protein] <=> S-Adenosyl-L-homocysteine + Malonyl-[acp] methyl ester (R09543, EC 2.1.1.197). Catalysed by malonyl-CoA O-methyltransferase: bioC (M8T91_01320).
(2) Malonyl-[acp] methyl ester => 3-Ketoglutaryl-[acp] methyl ester. Reaction R10115.
(3) 3-Ketoglutaryl-[acp] methyl ester => 3-Hydroxyglutaryl-[acp] methyl ester. 3-Ketoglutaryl-[acp] methyl ester + NADPH + H+ <=> 3-Hydroxyglutaryl-[acp] methyl ester + NADP+ (R10116, EC 1.1.1.100). Catalysed by 3-oxoacyl-[acyl-carrier protein] reductase: fabG (M8T91_00495), fabG (M8T91_11285).
(4) 3-Hydroxyglutaryl-[acp] methyl ester => Enoylglutaryl-[acp] methyl ester. 3-Hydroxyglutaryl-[acp] methyl ester <=> Enoylglutaryl-[acp] methyl ester + H2O (R10117, EC 4.2.1.59). Catalysed by 3-hydroxyacyl-[acyl-carrier-protein] dehydratase: fabZ (M8T91_07345).
(5) Enoylglutaryl-[acp] methyl ester => Glutaryl-[acp] methyl ester. Reaction R10118.
(6) Glutaryl-[acp] methyl ester => 3-Ketopimeloyl-[acp] methyl ester. Reaction R10119.
(7) 3-Ketopimeloyl-[acp] methyl ester => 3-Hydroxypimeloyl-[acp] methyl ester. 3-Ketopimeloyl-[acp] methyl ester + NADPH + H+ <=> 3-Hydroxypimeloyl-[acp] methyl ester + NADP+ (R10120, EC 1.1.1.100). Catalysed by 3-oxoacyl-[acyl-carrier protein] reductase: fabG.
(8) 3-Hydroxypimeloyl-[acp] methyl ester => Enoylpimeloyl-[acp] methyl ester. 3-Hydroxypimeloyl-[acp] methyl ester <=> Enoylpimeloyl-[acp] methyl ester + H2O (R10121, EC 4.2.1.59). Catalysed by 3-hydroxyacyl-[acyl-carrier-protein] dehydratase: fabZ.
(9) Enoylpimeloyl-[acp] methyl ester => Pimeloyl-[acyl-carrier protein] methyl ester. Reaction R10122.
(10) Pimeloyl-[acyl-carrier protein] methyl ester => Pimeloyl-[acyl-carrier protein]. Reaction R09725.

[Further reactions]
* 8-Amino-7-(carboxyamino)nonanoate => Dethiobiotin. 8-Amino-7-(carboxyamino)nonanoate + ATP <=> Dethiobiotin + ADP + Orthophosphate (R12934, EC 6.3.3.3). Catalysed by dethiobiotin synthetase: bioD.
* Biotin => Biotinyl-5'-AMP. ATP + Biotin <=> Diphosphate + Biotinyl-5'-AMP (R01074, EC 6.3.4.15). Catalysed by BirA family transcriptional regulator, biotin operon repressor / biotin---[acetyl-CoA-carboxylase] ligase: birA (M8T91_16090).
* Biotinyl-5'-AMP => Holo-[carboxylase]. Biotinyl-5'-AMP + Apo-[carboxylase] <=> AMP + Holo-[carboxylase] (R05145, EC 6.3.4.15). Catalysed by BirA family transcriptional regulator, biotin operon repressor / biotin---[acetyl-CoA-carboxylase] ligase: birA.

The pathway described above: Biotin metabolism - Microbulbifer spongiae
KEGG pathway mspn00780
Class: Metabolism > Metabolism of cofactors and vitamins

[Modules complete in this genome]
* Biotin biosynthesis, pimeloyl-ACP/CoA => biotin (M00123)
